CTP biosynthesis via de novo pathway in Anaerobacillus isosaccharinicus

Class: Pyrimidine metabolism. Proteins placed by automatic annotation (unreviewed entries).

Sub-pathway: UDP from UMP (UMPK route)
Step 1 of 1: UMP kinase (EC 2.7.4.22). Genes: pyrH (AWH56_017480, A0A1S2L6V8)
  UMP + ATP = UDP + ADP [RHEA:24400]

Sub-pathway: CTP from UDP
Step 2 of 2: CTP synthase (glutamine hydrolyzing) (EC 6.3.4.2). Genes: pyrG (AWH56_006440, A0A1S2L0B2)
  UTP + L-glutamine + ATP + H2O = CTP + L-glutamate + ADP + phosphate + 2 H(+) [RHEA:26426]
  L-glutamine + H2O = L-glutamate + NH4(+) [RHEA:15889]
  UTP + NH4(+) + ATP = CTP + ADP + phosphate + 2 H(+) [RHEA:16597]
